Organism: Homo sapiens

Components:
1. HSD17B6 (17-beta-hydroxysteroid dehydrogenase type 6, UniProt O14756)
2. ATP2B3 (Plasma membrane calcium-transporting ATPase 3, UniProt Q16720)

hu.MAP: huMAP3_12262.1
Evidence: machine learning method evidence used in automatic assertion (ECO:0008004)

Complex: Predicted complex ATP2B3-HSD17B6
Complex Portal accession: CPX-21836